Pathway: Phenylalanine, tyrosine and tryptophan biosynthesis - Advenella kashmirensis
KEGG pathway aka00400
Organism: Advenella kashmirensis (Prokaryotes > Bacteria > Betaproteobacteria > Advenella)
The steps and any description are KEGG's general ones. This genome's genes are matched to them by orthology.
Class: Metabolism > Amino acid metabolism

[Shikimate pathway, phosphoenolpyruvate + erythrose-4P => chorismate (module M00022, partly present)]
1) Phosphoenolpyruvate + D-Erythrose 4-phosphate => 2-Dehydro-3-deoxy-D-arabino-heptonate 7-phosphate. Phosphoenolpyruvate + D-Erythrose 4-phosphate + H2O <=> 2-Dehydro-3-deoxy-D-arabino-heptonate 7-phosphate + Orthophosphate (R01826, EC 2.5.1.54). Catalysed by 3-deoxy-7-phosphoheptulonate synthase: TKWG_10330.
2) 2-Dehydro-3-deoxy-D-arabino-heptonate 7-phosphate => 3-Dehydroquinate. Reaction R03083. No gene is listed for this step.
3) 3-Dehydroquinate <=> 3-Dehydroshikimate. 3-Dehydroquinate <=> 3-Dehydroshikimate + H2O (R03084, EC 4.2.1.10). Catalysed by 3-dehydroquinate dehydratase II: TKWG_06280.
4) 3-Dehydroshikimate <=> Shikimate. Shikimate + NADP+ <=> 3-Dehydroshikimate + NADPH + H+ (R02413, EC 1.1.1.25). Catalysed by shikimate dehydrogenase: aroE (TKWG_06250).
5) Shikimate => Shikimate 3-phosphate. ATP + Shikimate <=> ADP + Shikimate 3-phosphate (R02412, EC 2.7.1.71). Catalysed by shikimate kinase: aroK (TKWG_23910).
6) Shikimate 3-phosphate <=> 5-O-(1-Carboxyvinyl)-3-phosphoshikimate. Phosphoenolpyruvate + Shikimate 3-phosphate <=> Orthophosphate + 5-O-(1-Carboxyvinyl)-3-phosphoshikimate (R03460, EC 2.5.1.19). Catalysed by 3-phosphoshikimate 1-carboxyvinyltransferase: TKWG_10585.
7) 5-O-(1-Carboxyvinyl)-3-phosphoshikimate => Chorismate. 5-O-(1-Carboxyvinyl)-3-phosphoshikimate <=> Chorismate + Orthophosphate (R01714, EC 4.2.3.5). Catalysed by chorismate synthase: TKWG_14395.

[Tryptophan biosynthesis, chorismate => tryptophan (module M00023, partly present)]
1) Chorismate => Anthranilate. Chorismate + Ammonia <=> Anthranilate + Pyruvate + H2O (R00985, EC 4.1.3.27). Catalysed by anthranilate synthase component I: TKWG_03465; anthranilate synthase component II: TKWG_03460. Alternatively: Chorismate + L-Glutamine <=> Anthranilate + Pyruvate + L-Glutamate (R00986, EC 4.1.3.27). Catalysed by anthranilate synthase component I: TKWG_03465; anthranilate synthase component II: TKWG_03460.
2) Anthranilate <=> N-(5-Phospho-D-ribosyl)anthranilate. Reaction R01073. No gene is listed for this step.
3) N-(5-Phospho-D-ribosyl)anthranilate <=> 1-(2-Carboxyphenylamino)-1-deoxy-D-ribulose 5-phosphate (R03509, EC 5.3.1.24). Catalysed by phosphoribosylanthranilate isomerase: TKWG_14295.
4) 1-(2-Carboxyphenylamino)-1-deoxy-D-ribulose 5-phosphate <=> Indoleglycerol phosphate. 1-(2-Carboxyphenylamino)-1-deoxy-D-ribulose 5-phosphate <=> Indoleglycerol phosphate + CO2 + H2O (R03508, EC 4.1.1.48). Catalysed by indole-3-glycerol phosphate synthase: trpC (TKWG_03445).
5) Indoleglycerol phosphate <=> L-Tryptophan. L-Serine + Indoleglycerol phosphate <=> L-Tryptophan + D-Glyceraldehyde 3-phosphate + H2O (R02722, EC 4.2.1.20). Catalysed by tryptophan synthase alpha chain: trpA (TKWG_22265), trpA (TKWG_09715); tryptophan synthase beta chain: TKWG_22270, TKWG_09710.

[Further reactions]
* Prephenate => Phenylpyruvate. Prephenate <=> Phenylpyruvate + H2O + CO2 (R01373, EC 4.2.1.51, 4.2.1.91). Catalysed by cyclohexadienyl dehydratase: TKWG_04085.
* Phenylpyruvate <=> L-Phenylalanine. L-Phenylalanine + 2-Oxoglutarate <=> Phenylpyruvate + L-Glutamate (R00694, EC 2.6.1.1, 2.6.1.9). Catalysed by aspartate aminotransferase: TKWG_05430; histidinol-phosphate aminotransferase: TKWG_13430, TKWG_10575.
* Prephenate <=> 3-(4-Hydroxyphenyl)pyruvate. Prephenate + NAD+ <=> 3-(4-Hydroxyphenyl)pyruvate + CO2 + NADH + H+ (R01728, EC 1.3.1.12). Catalysed by prephenate dehydrogenase: TKWG_10580.
* 3-(4-Hydroxyphenyl)pyruvate <=> L-Tyrosine. L-Tyrosine + 2-Oxoglutarate <=> 3-(4-Hydroxyphenyl)pyruvate + L-Glutamate (R00734, EC 2.6.1.1, 2.6.1.9). Catalysed by aspartate aminotransferase: TKWG_05430; histidinol-phosphate aminotransferase: TKWG_13430, TKWG_10575.
* L-Arogenate => L-Phenylalanine. L-Arogenate <=> L-Phenylalanine + H2O + CO2 (R00691, EC 4.2.1.51, 4.2.1.91). Catalysed by cyclohexadienyl dehydratase: TKWG_04085.
* Shikimate <=> 3-Dehydroshikimate. Shikimate + PQQ <=> 3-Dehydroshikimate + PQQH2 (R02415, EC 1.1.5.8). Catalysed by quinate dehydrogenase (quinone): TKWG_01470.
* Indoleglycerol phosphate <=> Indole. Indoleglycerol phosphate <=> Indole + D-Glyceraldehyde 3-phosphate (R02340, EC 4.2.1.20). Catalysed by tryptophan synthase alpha chain: trpA; tryptophan synthase beta chain: TKWG_22270, TKWG_09710.
* Indole => L-Tryptophan. L-Serine + Indole <=> L-Tryptophan + H2O (R00674, EC 4.2.1.20). Catalysed by tryptophan synthase alpha chain: trpA; tryptophan synthase beta chain: TKWG_22270, TKWG_09710.
* L-Phenylalanine => L-Tyrosine. Tetrahydrobiopterin + L-Phenylalanine + Oxygen <=> Dihydrobiopterin + L-Tyrosine + H2O (R01795, EC 1.14.16.1). Catalysed by phenylalanine-4-hydroxylase: phhA (TKWG_18190).
* Quinate <=> 3-Dehydroquinate. Quinate + PQQ <=> PQQH2 + 3-Dehydroquinate (R01873, EC 1.1.5.8). Catalysed by quinate dehydrogenase (quinone): TKWG_01470.
